DTDP-L-rhamnose biosynthesis in Gordonia mangrovi

Class: Carbohydrate biosynthesis. Proteins placed by automatic annotation (unreviewed entries).

Other members. Genes: rfbD (GIY30_17570, A0A6L7GTA6)
